Organism: Gossypium hirsutum
Source: MapMan bin assignment (PLAZA 5.0)

Genes assigned to this bin (9):
Gohir.A10G223000 Gohir.A06G166000 Gohir.A13G225800 Gohir.A03G045400 Gohir.D13G231200 Gohir.D10G235300 Gohir.D07G145201 Gohir.D03G121600 Gohir.D06G171400

MapMan bin: Protein biosynthesis > translation initiation > Pre-Initiation Complex (PIC) module > eIF3 mRNA-to-PIC binding complex > component eIF3g
Identifier: 17.4.1.3.7
Parent bin: Protein biosynthesis > translation initiation > Pre-Initiation Complex (PIC) module > eIF3 mRNA-to-PIC binding complex
